# Klebsiella pneumoniae KSB1_1I-sc-2280289

Carbohydrate-active enzymes of this genome, by CAZy family (locus or protein name [GenBank protein]).
Taxonomy ID: 573
Lineage: cellular organisms; Bacteria; Pseudomonadati; Pseudomonadota; Gammaproteobacteria; Enterobacterales; Enterobacteriaceae; Klebsiella; complex; Klebsiella pneumoniae
Glycoside Hydrolases (GH) in 63 proteins; GlycosylTransferases (GT) in 43 proteins; Polysaccharide Lyases (PL) in 1 proteins; Carbohydrate Esterases (CE) in 5 proteins; Carbohydrate-Binding Modules (CBM) in 13 proteins

GH1
  D0876_06620 [AXS02671.1]
  D0876_11300 [AXS03511.1]
  D0876_17290 [AXS04620.1]
  D0876_03980 [AXS02183.1]
  D0876_26725 [AXS06494.1]
  D0876_04400 [AXS02262.1]
  D0876_07925 [AXS02906.1]
  D0876_05355 [AXS02444.1]
  D0876_05265 [AXS02427.1]
  D0876_26700 [AXS06553.1]
GH2
  D0876_13310 [AXS03879.1]
GH3
  D0876_07960 (BglX) [AXS02912.1]
  D0876_15965 [AXS04378.1]
GH4
  D0876_23800 [AXS05787.1]
  D0876_00475 [AXS01529.1]
  D0876_23070 [AXS06358.1]
  D0876_00105 [AXS01458.1]
  D0876_15305 [AXS04251.1]
  D0876_12900 [AXS03805.1]
  D0876_14560 [AXS04111.1]
GH5+CBM35
  D0876_05260 [AXS02426.1]
GH8
  D0876_01150 [AXS01653.1]
  D0876_01190 [AXS01660.1]
GH13
  D0876_23060 (TreC) [AXS05652.1]
  D0876_08725 [AXS03046.1]
  D0876_00890 [AXS01606.1]
  D0876_11965 [AXS03638.1]
GH18
  D0876_15515 [AXS04292.1]
GH19
  D0876_14840 [AXS04163.1]
GH23
  D0876_06320 (MltF) [AXS02612.1]
  D0876_09410 [AXS03169.1]
  D0876_24120 [AXS05847.1]
  D0876_03640 [AXS02117.1]
  D0876_21995 [AXS06348.1]
GH23+CBM50+CBM50
  D0876_20740 [AXS05239.1]
GH31
  D0876_17265 [AXS04615.1]
  D0876_00465 [AXS01527.1]
GH32
  D0876_04340 [AXS06190.1]
  D0876_19190 [AXS04958.1]
GH36
  D0876_25420 [AXS06072.1]
GH37
  D0876_09420 [AXS03171.1]
  D0876_01265 (TreF) [AXS01674.1]
GH39
  D0876_08270 [AXS02970.1]
GH42
  D0876_19640 [AXS05039.1]
GH43
  D0876_21325 [AXS05341.1]
GH43+CBM91
  D0876_03545 [AXS02101.1]
  D0876_22715 [AXS05590.1]
GH53
  D0876_19645 [AXS05040.1]
GH77
  D0876_01700 [AXS01757.1]
GH78
  D0876_11690 [AXS03586.1]
GH102
  D0876_04765 [AXS02331.1]
GH103
  D0876_05440 [AXS02461.1]
GH105
  D0876_08890 [AXS03075.1]
GH186
  D0876_16185 [AXS04419.1]
  D0876_11390 [AXS03529.1]
GHnc
  D0876_00900 [AXS01607.1]
  D0876_12440 [AXS03724.1]
  D0876_16010 (YceG) [AXS06286.1]
GT2
  D0876_01385 [AXS01696.1]
  D0876_00760 [AXS01580.1]
  D0876_05890 [AXS02534.1]
  D0876_08370 [AXS02988.1]
  D0876_00685 [AXS01567.1]
  D0876_16180 (MdoH) [AXS04418.1]
  D0876_23750 (PgaC) [AXS05778.1]
  D0876_01180 [AXS01659.1]
  D0876_00695 [AXS01569.1]
  D0876_08360 [AXS02987.1]
  D0876_01130 (BcsA) [AXS01649.1]
GT4
  D0876_00700 [AXS01570.1]
  D0876_08265 [AXS02969.1]
  D0876_08280 [AXS02972.1]
  D0876_08290 [AXS02974.1]
  D0876_00705 [AXS01571.1]
  D0876_08365 [AXS06221.1]
GT5
  D0876_01645 [AXS01747.1]
GT9
  D0876_00735 (RfaC) [AXS01575.1]
  D0876_00710 (RfaQ) [AXS01572.1]
  D0876_15615 [AXS04312.1]
  D0876_00720 (fragment) [AXS06167.1]
  D0876_00740 (RfaF) [AXS01576.1]
GT19
  D0876_20900 [AXS05261.1]
GT20
  D0876_08875 [AXS03072.1]
GT26
  D0876_24930 [AXS05984.1]
GT28
  D0876_21425 [AXS05361.1]
GT30
  D0876_00690 [AXS01568.1]
GT35
  D0876_01650 [AXS01748.1]
  D0876_01695 [AXS01756.1]
GT51
  D0876_06490 [AXS02645.1]
  D0876_02570 [AXS01916.1]
  D0876_01795 [AXS01774.1]
  D0876_21060 [AXS05292.1]
GT56
  D0876_24940 [AXS05986.1]
GT73
  D0876_00730 [AXS01574.1]
GT83
  D0876_01400 [AXS01699.1]
GT111+GT8
  D0876_08350 [AXS02985.1]
GT119
  D0876_21430 (FtsW) [AXS05362.1]
  D0876_18320 (RodA) [AXS04796.1]
GT120
  D0876_24935 [AXS05985.1]
GT121
  D0876_00725 [AXS06168.1]
PL22
  D0876_04315 [AXS02246.1]
CE4
  D0876_12230 (PuuE) [AXS03689.1]
CE4+GH153
  D0876_23745 (PgaB) [AXS06363.1]
CE8
  D0876_17625 [AXS04685.1]
CE9
  D0876_18150 [AXS04771.1]
CE11
  D0876_21395 [AXS05355.1]
CBM34+GH13
  D0876_20095 [AXS05127.1]
CBM41+CBM48+GH13
  D0876_21080 (PulA) [AXS05295.1]
CBM48+GH13
  D0876_01630 [AXS01744.1]
  D0876_01635 (GlgX) [AXS01745.1]
CBM50
  D0876_12585 (LysM) [AXS03751.1]
  D0876_05080 (NlpD) [AXS02392.1]
  D0876_04055 [AXS02198.1]
  D0876_09040 (MepM) [AXS03102.1]